Organism: Roseicitreum antarcticum. Proteins placed by automatic annotation (unreviewed entries).

Member: tRNA (guanine(46)-N(7))-methyltransferase (EC 2.1.1.33). Genes: trmB (SAMN04488238_102378, A0A1H2UGK0)
  guanosine(46) in tRNA + S-adenosyl-L-methionine = N(7)-methylguanosine(46) in tRNA + S-adenosyl-L-homocysteine [RHEA:42708]

Pathway: N(7)-methylguanine-tRNA biosynthesis (trna modification) in Roseicitreum antarcticum.
